Organism: Kocuria marina subsp. indica. Proteins placed by automatic annotation (unreviewed entries).

Other members. Genes: SAMN06296028_10611 (A0A1X7CUS8)

Pathway: methylamine degradation (one-carbon metabolism) in Kocuria marina subsp. indica.
